A KEGG organism pathway
Organism: Brevipalpus obovatus (Eukaryotes > Animals > other Arthropods > Chelicerates)
Derived from the reference map by orthology, which does not show that the pathway is active here.
Only part of this genome's gene assignments is listed here.

## Genes
- Ctu1 (141857002): cytoplasmic tRNA 2-thiolation protein 1 [K14168; EC 2.7.7.-]

The pathway described above: Sulfur relay system - Brevipalpus obovatus
KEGG pathway bobo04122
Class: Genetic Information Processing > Folding, sorting and degradation

Ubiquitin and ubiquitin-like proteins (Ubls) are signalling messengers that control many cellular functions, such as cell proliferation, apoptosis, and DNA repair. It is suggested that Ub-protein modification evolved from prokaryotic sulfurtransfer systems. Molybdenum cofactor (Moco) and thiamin are sulfur-containing cofactors whose biosynthesis includes a key sulfur transfer step that uses unique sulfur carrier proteins, MoaD and ThiS. Ubiquitin, MoaD, and ThiS are all structurally related proteins whose C-termini are activated through adenylation by homologous E1-like enzymes. s2T biosynthesis may share similar chemistry with Moco and thiamin synthesis. In Saccharomyces cerevisiae, Urm1 and Uba4 function as part of a ubl protein conjugation system, though they have sequence homology to bacterial sulfur-transfer enzymes and the ability to function in sulfur transfer.
